Ethylbenzene degradation in Caulobacter sp. (strain K31)
Subsystem of Path2Models BMID000000140986, a genome-scale metabolic model of Caulobacter sp. (strain K31). It holds 2 reactions and 3 genes.
The model assigns no subsystems; reactions are grouped by the KEGG pathway of their KEGG reaction, so a group may be only a fragment of its pathway. Arrows are two-way because the pipeline did not curate directions.

1. R05506 (MNXR59866_i), EC 2.3.1.-, 2.3.1.16
   CoA + 3-oxo-3-phenylpropionyl-CoA <-> acetyl-CoA(4-) + benzoyl-CoA  (intracellular)
   Genes: Caul_5088

2. R05440 (MNXR16109_i), EC 1.14.12.-
   H(+) + NADH(2-) + ethylbenzene + dioxygen <-> cis-1,2-dihydro-3-ethylcatechol + NAD(+)  (intracellular)
   Genes: Caul_1879 or Caul_4836